MapMan bin: Phytohormone action > cytokinin > perception and signal transduction > B-type ARR response activator
Species: Erigeron canadensis
Database: MapMan bin assignment (PLAZA 5.0)
Identifier: 11.4.2.4
Parent bin: Phytohormone action > cytokinin > perception and signal transduction

Genes assigned to this bin (8):
ECA233G1665, ECA233G4052, ECA234G1730, ECA234G3615, ECA236G0441, ECA236G2663, ECA246G0017, ECA248G2147
